Organism: Oryza brachyantha
Source: PlantRegMap
Method: promoter scan with the factor's binding motif, no further support

Genes with the motif in their promoter (96):
OB08G16250, OB06G15530, OB08G25920, OB10G23380, OB04G24140, OB03G36540, OB02G37540, OB01G18800, OB10G17710, EPlOBRG00000002089, OB07G23040, OB12G11050, OB04G30530, OB11G10780, OB11G12020, OB09G18350, OB05G18920, OB02G13810, OB10G13620, OB04G35610, OB01G54850, OB09G23850, OB08G13090, OB05G19990, OB06G30010,
OB06G30430, OB06G24660, OB01G26560, OB08G24720, OB11G20010, OB08G25230, OB10G13340, OB05G20800, OB06G27430, OB05G33010, OB04G19680, OB01G29820, OB04G23520, OB02G27600, OB02G28590, OB07G30010, OB04G20090, OB04G35600, OB07G19750, OB07G24570, OB01G11070, OB01G22360, OB10G14690, OB02G24650, OB07G15380,
OB01G53680, OB02G24800, OB10G16960, OB11G10570, OB07G21450, EPlOBRG00000000378, OB10G11050, OB03G32980, OB12G23760, OB07G13270, OB0093G10020, OB04G16140, OB12G16200, OB05G12520, OB02G22130, OB11G16040, OB02G30340, OB02G14440, OB10G15520, OB10G12800, OB12G12850, OB02G14280, OB03G21470, OB09G10050, OB03G12830,
OB01G29020, OB10G20810, OB03G45940, OB01G19030, OB10G15140, OB02G30350, OB10G26710, OB09G21490, OB12G19120, OB0123G10070, OB03G24440, OB06G30910, OB02G10760, OB01G25530, OB03G24430, OB03G22530, EPlOBRG00000000716, OB01G29800, OB0044G10050, OB06G28020, OB01G39060

Regulon: OB02G14210 targets
